# beta-Alanine metabolism - Agrobacterium tumefaciens H13-3
KEGG pathway agr00410
Organism: Agrobacterium tumefaciens H13-3 (Prokaryotes > Bacteria > Alphaproteobacteria > Agrobacterium)
The steps and any description are KEGG's general ones. This genome's genes are matched to them by orthology.
Class: Metabolism > Metabolism of other amino acids

Reactions
  Propanoyl-CoA <=> Propenoyl-CoA. Electron-transferring flavoprotein + Propanoyl-CoA <=> Reduced electron-transferring flavoprotein + Propenoyl-CoA (R04432, EC 1.3.8.1). Catalysed by butyryl-CoA dehydrogenase: AGROH133_11610.
  Propenoyl-CoA <=> 3-Hydroxypropionyl-CoA. 3-Hydroxypropionyl-CoA <=> Propenoyl-CoA + H2O (R03045, EC 4.2.1.17). Catalysed by enoyl-CoA hydratase: fadB (AGROH133_03485); 3-hydroxyacyl-CoA dehydrogenase / enoyl-CoA hydratase / 3-hydroxybutyryl-CoA epimerase: fadB (AGROH133_03804).
  3-Oxopropanoate => Acetyl-CoA. 3-Oxopropanoate + CoA + NAD+ <=> Acetyl-CoA + CO2 + NADH + H+ (R00705, EC 1.2.1.18, 1.2.1.27). Catalysed by malonate-semialdehyde dehydrogenase (acetylating) / methylmalonate-semialdehyde dehydrogenase: mmsA (AGROH133_03228).
  3-Oxopropanoate => Acetyl-CoA. 3-Oxopropanoate + CoA + NADP+ <=> Acetyl-CoA + CO2 + NADPH + H+ (R00706, EC 1.2.1.18). Catalysed by malonate-semialdehyde dehydrogenase (acetylating) / methylmalonate-semialdehyde dehydrogenase: mmsA.
  3-Oxopropanoate <=> beta-Alanine. L-Alanine + 3-Oxopropanoate <=> Pyruvate + beta-Alanine (R00907, EC 2.6.1.18). Catalysed by beta-alanine--pyruvate transaminase: AGROH133_11225.
  beta-Alanine <=> 3-Oxopropanoate. beta-Alanine + 2-Oxoglutarate <=> 3-Oxopropanoate + L-Glutamate (R00908, EC 2.6.1.19). Catalysed by 4-aminobutyrate aminotransferase / (S)-3-amino-2-methylpropionate transaminase / 5-aminovalerate transaminase: AGROH133_14964.
  beta-Alanine => Pantothenate. ATP + (R)-Pantoate + beta-Alanine <=> AMP + Diphosphate + Pantothenate (R02473, EC 6.3.2.1). Catalysed by pantoate--beta-alanine ligase: AGROH133_11618.
  5,6-Dihydrouracil <=> 3-Ureidopropionate. 5,6-Dihydrouracil + H2O <=> 3-Ureidopropionate (R02269, EC 3.5.2.2). Catalysed by dihydropyrimidinase: dht (AGROH133_08153).
  3-Ureidopropionate <=> beta-Alanine. 3-Ureidopropionate + H2O <=> beta-Alanine + CO2 + Ammonia (R00905, EC 3.5.1.6). Catalysed by beta-ureidopropionase / N-carbamoyl-L-amino-acid hydrolase: amaB (AGROH133_08152), AGROH133_13315, AGROH133_15235.
  3-Aminopropanal => beta-Alanine. 3-Aminopropanal + NAD+ + H2O <=> beta-Alanine + NADH + H+ (R00904, EC 1.2.1.3). Catalysed by aldehyde dehydrogenase (NAD+): AGROH133_11457, AGROH133_13232, AGROH133_15101, AGROH133_15138.
  4-Aminobutyraldehyde => 4-Aminobutanoate. 4-Aminobutyraldehyde + NAD+ + H2O <=> 4-Aminobutanoate + NADH + H+ (R02549, EC 1.2.1.3). Catalysed by aldehyde dehydrogenase (NAD+): AGROH133_11457, AGROH133_13232, AGROH133_15101, AGROH133_15138.
